L-arabinose degradation via L-ribulose in Staphylococcus simiae CCM 7213 = CCUG 51256

Class: Carbohydrate degradation. Proteins placed by automatic annotation (unreviewed entries).

Sub-pathway: D-xylulose 5-phosphate from L-arabinose (bacterial route)
Step 2 of 3: ribulokinase (EC 2.7.1.16). Genes: araB (SS7213T_12022, G5JLN7)
  D-ribulose + ATP = D-ribulose 5-phosphate + ADP + H(+) [RHEA:17601]
  L-ribulose + ATP = L-ribulose 5-phosphate + ADP + H(+) [RHEA:22072]
